EMBL GEMs Bacillus alkalitelluris DSM 16976: genome-scale metabolic model of Bacillus alkalitelluris DSM 16976
Built automatically with CarveMe from the RefSeq genome (Machado et al. 2018, PMID 30192979).

The model has 1575 reactions, 1126 metabolites and 902 genes. Metabolites by compartment: cytosol 779, extracellular space 180, periplasm 167.
The model file names no subsystems; reactions are grouped by the subsystem or pathway that their identifiers have in BiGG, VMH, KEGG or MetaCyc, so a group may be only a fragment of its pathway.

Subsystems (reactions, genes):
- Exchange and demand reactions: 179, 0
- Transport, Inner Membrane: 108, 49
- Cell Envelope Biosynthesis: 101, 42
- Nucleotide Salvage Pathway: 98, 64
- Transport: 94, 94
- Alternate Carbon Metabolism: 93, 100
- Glycerophospholipid metabolism: 89, 14
- Cofactor and Prosthetic Group Biosynthesis: 88, 92
- Transport, Outer Membrane Porin: 71, 3
- Membrane Lipid Metabolism: 42, 18
- Transport, extracellular: 36, 26
- Arginine and proline metabolism: 32, 39
- Amino acids and related molecules: 26, 24
- Inorganic Ion Transport and Metabolism: 24, 15
- Methionine Metabolism: 22, 12
- Purine and Pyrimidine Biosynthesis: 20, 22
- Valine, leucine, and isoleucine metabolism: 19, 19
- Glycolysis / Gluconeogenesis: 19, 28
- Murein Recycling: 17, 7
- Tyrosine, Tryptophan, and Phenylalanine Metabolism: 17, 25
- Oxidative Phosphorylation: 17, 21
- Reactions with no subsystem: 16, 15
- Transport, Outer Membrane: 15, 2
- Nucleotides and nucleic acids: 14, 10
- Cysteine Metabolism: 14, 20
- Threonine and Lysine Metabolism: 14, 22
- Carbohydrates and related molecules: 13, 11
- Folate Metabolism: 11, 10
- Pentose phosphate pathway: 11, 11
- Murein Biosynthesis: 11, 5
- Pyruvate metabolism: 10, 8
- Citric Acid Cycle: 10, 12
- Histidine metabolism: 9, 10
- Glycine and Serine Metabolism: 9, 16
- Valine, leucine and isoleucine degradation: 7, 9
- Phosphate and sulfur: 7, 3
- 4 hydroxyphenylacetate catabolism: 6, 3
- Aromatic Compounds Degradation, B Ketoadipate pathway: 6, 1
- Lipids: 6, 7
- Amino Acid Metabolism: 6, 5
- Alanine and Aspartate Metabolism: 6, 12
- Lysine metabolism: 6, 4
- Xylan Metabolism: 6, 4
- Galactose metabolism: 5, 3
- Methylglyoxal Metabolism: 5, 9
- Fatty Acid Metabolism: 5, 0
- Anaplerotic Reactions: 5, 6
- Purine metabolism: 4, 4
- Coenzymes and prosthetic groups: 4, 5
- Membrane bioenergetics: 4, 9
- Pyrimidine metabolism: 4, 3
- Fructose and mannose metabolism: 4, 4
- Fatty Acid Degradation: 3, 7
- Nucleotide Metabolism: 3, 3
- Glycerolipid metabolism: 3, 5
- Sulfur metabolism: 3, 2
- Starch and sucrose metabolism: 3, 5
- Butanoate metabolism: 3, 4
- Fatty acid activation: 3, 3
- Energy Metabolism: 3, 3
- Glutamate metabolism: 3, 4
- Glyoxylate and dicarboxylate metabolism: 3, 3
- PHAs Metabolism: 2, 1
- Tyrosine metabolism: 2, 2
- Pentose and glucuronate interconversions: 2, 2
- Vitamins and Cofactor Biosynthesis: 2, 2
- Propanoate metabolism: 2, 4
- Nitrogen metabolism: 2, 2
- Glycine, serine and threonine metabolism: 2, 4
- Alternate Carbon and Nitrogen source, Amines and Polyamines Metabolism: 2, 2
- Aromatic Compound degradation: 2, 1
- Other Amino Acid Metabolism: 2, 3
- Folate biosynthesis: 2, 2
- Riboflavin metabolism: 2, 3
- Glucan Metabolism: 2, 2
- Central Metabolism: 2, 5
- NAD Metabolism: 2, 3
- Nucleotides: 2, 2
- Biomass and maintenance functions: 2, 3
- TCA cycle: 2, 3
- Glycine, serine, alanine, and threonine metabolism: 2, 1
- Ubiquinone and other terpenoid-quinone biosynthesis: 1, 1
- Benzoate degradation: 1, 1
- Urea cycle and metabolism of amino groups: 1, 1
- Carbohydrate Metabolism: 1, 0
- Vitamins & Cofactor Biosynthesis: 1, 2
- Alternate Carbon, Butanediol Metabolism: 1, 3
- Purine metabolism (De novo): 1, 2
- Stickland Reaction: 1, 1
- beta-Alanine metabolism: 1, 0
- ATP-driven transport: 1, 3
- Cellulose Metabolism: 1, 0
- Other function: 1, 1
- Pyrimidine catabolism: 1, 1
- Methane metabolism: 1, 3
- Wood Ljungadhl Pathway: 1, 1
- Respiratory chain: 1, 0
- One carbon pool by folate: 1, 2
- Glyoxylate Metabolism: 1, 1
- Calvin cycle/Pentose phosphate pathway: 1, 0
- Terpenoid backbone biosynthesis: 1, 1
- Citrate cycle (TCA cycle): 1, 1
- Channel-type facilitator: 1, 6
- Laminarine Metabolism: 1, 2
- Inositol phosphate metabolism: 1, 0
- 1 2 Propanediol Catabolism: 1, 1
- Inositol Metabolism: 1, 1
- Nicotinate and nicotinamide metabolism: 1, 2
- Other: 1, 0
- Putative Transporters: 1, 1
- Redox Metabolism: 1, 1
- Starch metabolism: 1, 1
- Raffinose Metabolism: 1, 2
- Alternate Carbon source: 1, 1
- PEP-dependent transporter: 1, 0
- Secondary transporters: 1, 1
- Oxidoreduction of electron transfer metabolites: 1, 1
- Lipopolysaccharide biosynthesis: 1, 1
- Cofactor and Prosthetic Group Metabolism: 1, 2
- Thiamine metabolism: 1, 2
- Tryptophan metabolism: 1, 3
- Aminosugar metabolism: 1, 2
- UREA CYCLE: 1, 7

Biomass reaction Biomass reaction: 0.000215957 10-Formyltetrahydrofolate + 0.497466 L-Alanine + 0.000215957 S-Adenosyl-L-methionine + 0.286451 L-Arginine + 0.233442 L-Asparagine + 0.233442 L-Aspartate + 52.4155 ATP + 0.00504062 Calcium + 0.00504062 Chloride + 0.000557809 Coenzyme A + 9.68419e-05 Co2+ + 0.129292 CTP + 0.000686609 Cu2+ + 0.0886878 L-Cysteine + 0.0253397 DATP + 0.0261638 DCTP + 0.0261638 DGTP + 0.0253397 DTTP + 0.000215957 Flavin adenine dinucleotide oxidized + 0.00650293 Fe2+ + 0.00756142 Fe3+ + 0.254849 L-Glutamine + 0.254849 L-Glutamate + 0.59329 Glycine + 0.208303 GTP + 47.0666 H2O + 0.0917461 L-Histidine + 0.281354 L-Isoleucine + 0.189029 Potassium + 0.436303 L-Leucine + 0.332324 L-Lysine + 0.148832 L-Methionine + 0.00840103 Magnesium + 0.000215957 5,10-Methylenetetrahydrofolate + 0.000669178 Mn2+ + 9.68419e-05 Menaquinol 8 + 0.00177318 Nicotinamide adenine dinucleotide + 0.000432883 Nicotinamide adenine dinucleotide phosphate + 0.179414 L-Phenylalanine + 0.214074 L-Proline + 0.000215957 Pyridoxal 5'-phosphate + 0.000215957 Riboflavin + 0.208977 L-Serine + 0.004201 Sulfate + 0.000215957 5,6,7,8-Tetrahydrofolate + 0.000215957 Thiamine diphosphate + 0.245675 L-Threonine + 0.0550478 L-Tryptophan + 0.133541 L-Tyrosine + 0.0968419 Undecaprenyl-diphospho-N-acetylmuramoyl-(N-acetylglucosamine)-L-ala-D-glu-meso-2,6-diaminopimeloyl-D-ala-D-ala + 0.139553 UTP + 0.409798 L-Valine + 0.000330231 Zinc => 52.2462 ADP + 52.2462 H+ + 52.242 Phosphate + 0.749462 Diphosphate